A KEGG organism pathway
Organism: Fusobacterium nucleatum subsp. nucleatum ATCC 25586 (Prokaryotes > Bacteria > Fusobacteriota > Fusobacterium)
Projected from a reference pathway through KEGG orthologs, so not all of it need apply to this organism.

Reactions
Acetoacetyl-CoA => Acetyl-CoA. 2 Acetyl-CoA <=> CoA + Acetoacetyl-CoA (R00238, EC 2.3.1.9). Catalysed by acetyl-CoA C-acetyltransferase: FN0495.
L-Lysine <=> (3S)-3,6-Diaminohexanoate (R00461, EC 5.4.3.2). Catalysed by lysine 2,3-aminomutase: FN1866.
(3S)-3,6-Diaminohexanoate <=> (3S,5S)-3,5-Diaminohexanoate (R03275, EC 5.4.3.3). Catalysed by beta-lysine 5,6-aminomutase alpha subunit: FN1863; beta-lysine 5,6-aminomutase beta subunit: FN1862.
(3S,5S)-3,5-Diaminohexanoate <=> (S)-5-Amino-3-oxohexanoic acid. (3S,5S)-3,5-Diaminohexanoate + H2O + NAD+ <=> (S)-5-Amino-3-oxohexanoic acid + Ammonia + NADH + H+ (R03349, EC 1.4.1.11). Catalysed by L-erythro-3,5-diaminohexanoate dehydrogenase: FN1867.
(S)-5-Amino-3-oxohexanoic acid => Acetoacetate + L-3-Aminobutyryl-CoA. (S)-5-Amino-3-oxohexanoic acid + Acetyl-CoA <=> L-3-Aminobutyryl-CoA + Acetoacetate (R10564, EC 2.3.1.247). Catalysed by 3-keto-5-aminohexanoate cleavage enzyme: FN1868.
L-3-Aminobutyryl-CoA => Crotonoyl-CoA. L-3-Aminobutyryl-CoA <=> Crotonoyl-CoA + Ammonia (R03030, EC 4.3.1.14). Catalysed by 3-aminobutyryl-CoA ammonia-lyase: FN1869.
Acetoacetate + Butanoyl-CoA => Acetoacetyl-CoA. Butanoyl-CoA + Acetoacetate <=> Butanoic acid + Acetoacetyl-CoA (R01365, EC 2.8.3.9). Catalysed by acetate CoA/acetoacetate CoA-transferase alpha subunit: FN1857, FN0272; acetate CoA/acetoacetate CoA-transferase beta subunit: FN1856, FN0273.
D-Lysine <=> (2R,5S)-2,5-Diaminohexanoate (R02852, EC 5.4.3.3). Catalysed by beta-lysine 5,6-aminomutase alpha subunit: FN1863; beta-lysine 5,6-aminomutase beta subunit: FN1862.
4-Trimethylammoniobutanal => 4-Trimethylammoniobutanoate. 4-Trimethylammoniobutanal + NAD+ + H2O <=> 4-Trimethylammoniobutanoate + NADH + H+ (R03283, EC 1.2.1.3). Catalysed by aldehyde dehydrogenase (NAD+): FN0454.

Name of this pathway: Lysine degradation - Fusobacterium nucleatum subsp. nucleatum ATCC 25586
KEGG pathway fnu00310
Class: Metabolism > Amino acid metabolism
